AMP biosynthesis via de novo pathway in Clathrospora elynae

Class: Purine metabolism. Proteins placed by automatic annotation (unreviewed entries).

Sub-pathway: AMP from IMP
Step 1 of 2: adenylosuccinate synthase (EC 6.3.4.4). Genes: EJ02DRAFT_440931 (A0A6A5TCM1)
  IMP + L-aspartate + GTP = N(6)-(1,2-dicarboxyethyl)-AMP + GDP + phosphate + 2 H(+) [RHEA:15753]
Step 2 of 2: adenylosuccinate lyase (EC 4.3.2.2). Genes: EJ02DRAFT_452178 (A0A6A5SYP4)
  (2S)-2-[5-amino-1-(5-phospho-beta-D-ribosyl)imidazole-4-carboxamido]succinate = 5-amino-1-(5-phospho-beta-D-ribosyl)imidazole-4-carboxamide + fumarate [RHEA:23920]
  N(6)-(1,2-dicarboxyethyl)-AMP = fumarate + AMP [RHEA:16853]
